Pathway: Glycosaminoglycan biosynthesis - heparan sulfate / heparin - Corvus cornix (hooded crow)
KEGG pathway ccw00534
Organism: Corvus cornix (hooded crow) (Eukaryotes > Animals > Birds > Passeriformes)
Derived from the reference map by orthology, which does not show that the pathway is active here.
Class: Metabolism > Glycan biosynthesis and metabolism

## Glycosaminoglycan biosynthesis, linkage tetrasaccharide (module M00057, partly present)
1. [Protein]-L-serine => (Xyl)1 (Ser)1. UDP-D-xylose + [Protein]-L-serine <=> UDP + G00154 (R05925, EC 2.4.2.26). Catalysed by protein xylosyltransferase: XYLT1 (104684890), XYLT2 (104694365).
2. (Xyl)1 (Ser)1 => (Gal)1 (Xyl)1 (Ser)1. UDP-D-galactose + G00154 <=> UDP + G00155 (R05926, EC 2.4.1.133). Catalysed by xylosylprotein 4-beta-galactosyltransferase: B4GALT7 (104689658).
3. (Gal)1 (Xyl)1 (Ser)1 => (Gal)2 (Xyl)1 (Ser)1. UDP-D-galactose + G00155 <=> UDP + G00156 (R05927, EC 2.4.1.134). Catalysed by galactosylxylosylprotein 3-beta-galactosyltransferase: B3GALT6 (104693401).
4. (Gal)2 (Xyl)1 (Ser)1 => (Gal)2 (GlcA)1 (Xyl)1 (Ser)1. Reaction R05928. No gene is listed for this step.

## Glycosaminoglycan biosynthesis, heparan sulfate backbone (module M00059, partly present)
1. (Gal)2 (GlcA)1 (Xyl)1 (Ser)1 => (Gal)2 (GlcA)1 (GlcNAc)1 (Xyl)1 (Ser)1. UDP-N-acetyl-D-glucosamine + G00157 <=> UDP + G00162 (R05930, EC 2.4.1.223). Catalysed by alpha-1,4-N-acetylglucosaminyltransferase EXTL2: EXTL2 (109143175); alpha-1,4-N-acetylglucosaminyltransferase EXTL3: EXTL3 (104696886).
2. (Gal)2 (GlcA)1 (GlcNAc)1 (Xyl)1 (Ser)1 => (Gal)2 (GlcA)2 (GlcNAc)1 (Xyl)1 (Ser)1. UDP-D-glucuronate + G00162 <=> UDP + G00163 (R05935, EC 2.4.1.225). Catalysed by glucuronyl/N-acetylglucosaminyl transferase EXT1: EXT1 (104692676); glucuronyl/N-acetylglucosaminyl transferase EXT2: EXT2 (104695274).
3. (Gal)2 (GlcA)2 (GlcNAc)1 (Xyl)1 (Ser)1 => (Gal)2 (GlcA)2 (GlcNAc)2 (Xyl)1 (Ser)1. UDP-N-acetyl-D-glucosamine + G00163 <=> UDP + G00164 (R05936, EC 2.4.1.224). Catalysed by alpha-1,4-N-acetylglucosaminyltransferase EXTL3: EXTL3.

## Further reactions
G00164 + UDP-D-glucuronate <=> G00165 + UDP (R10138, EC 2.4.1.225). Catalysed by glucuronyl/N-acetylglucosaminyl transferase EXT1: EXT1; glucuronyl/N-acetylglucosaminyl transferase EXT2: EXT2.
G00165 + UDP-N-acetyl-D-glucosamine <=> G13062 + UDP (R10139, EC 2.4.1.224). Catalysed by glucuronyl/N-acetylglucosaminyl transferase EXT1: EXT1; glucuronyl/N-acetylglucosaminyl transferase EXT2: EXT2.

## Other genes on the map
NDST1 (104689572): bifunctional heparan sulfate N-deacetylase/N-sulfotransferase 1 [K02576; EC 3.5.1.-, 2.8.2.8]
NDST2 (104697450): bifunctional heparan sulfate N-deacetylase/N-sulfotransferase 2 [K02577; EC 3.5.1.-, 2.8.2.8]
104693664: bifunctional heparan sulfate N-deacetylase/N-sulfotransferase 3 [K02578; EC 3.5.1.-, 2.8.2.8]
NDST4 (104696846): bifunctional heparan sulfate N-deacetylase/N-sulfotransferase 4 [K02579; EC 3.5.1.-, 2.8.2.8]
HS2ST1 (104695559): heparan sulfate 2-O-sulfotransferase 1 [K02513; EC 2.8.2.-]
HS6ST1 (109143189): heparan-sulfate 6-O-sulfotransferase 1 [K02514; EC 2.8.2.-]
HS6ST2 (104691252): heparan-sulfate 6-O-sulfotransferase 2 [K08102; EC 2.8.2.-]
HS6ST3 (104686283): heparan-sulfate 6-O-sulfotransferase 3 [K08103; EC 2.8.2.-]
HS3ST1 (104690727): heparan sulfate glucosamine 3-O-sulfotransferase 1 [K01024; EC 2.8.2.23]
104696091: heparan sulfate glucosamine 3-O-sulfotransferase 1-like isoform X1 [K01024; EC 2.8.2.23]
HS3ST2 (104684726): heparan sulfate glucosamine 3-O-sulfotransferase 2 [K07808; EC 2.8.2.29]
HS3ST3B1 (104695619): heparan sulfate glucosamine 3-O-sulfotransferase 3B1 [K07809; EC 2.8.2.30]
104695646: heparan sulfate glucosamine 3-O-sulfotransferase 3A1 [K07809; EC 2.8.2.30]
HS3ST5 (104691254): heparan sulfate glucosamine 3-O-sulfotransferase 5 [K08104; EC 2.8.2.23]
